Organism: Helicobacter mehlei. Proteins placed by automatic annotation (unreviewed entries).

Member: glutathione gamma-glutamate hydrolase (EC 3.4.19.13); gamma-glutamyltransferase (EC 2.3.2.2). Genes: ggt (FNE76_01185, A0A553V282)
  an S-substituted glutathione + H2O = an S-substituted L-cysteinylglycine + L-glutamate [RHEA:59468]
  an N-terminal (5-L-glutamyl)-[peptide] + an alpha-amino acid = 5-L-glutamyl amino acid + an N-terminal L-alpha-aminoacyl-[peptide] [RHEA:23904]
  glutathione + H2O = L-cysteinylglycine + L-glutamate [RHEA:28807]

Pathway: glutathione metabolism (sulfur metabolism) in Helicobacter mehlei.
